A KEGG organism pathway
Organism: Candidatus Pelagibacter sp. IMCC9063 (Prokaryotes > Bacteria > Alphaproteobacteria > Pelagibacter)
Projected from a reference pathway through KEGG orthologs, so not all of it need apply to this organism.

Interactions and regulation (reference wiring, genes placed by orthology):
Key: -> activation, -| inhibition, => induced expression, =| repressed expression, --- binding, -+- dissociation, ..> indirect effect, -/- lost interaction, ... state change.
Orthophosphate is linked to SAR11G3_00194 [phoR] (relation type not given)
SAR11G3_00194 [phoR] -> SAR11G3_00195 [phoB] (phosphorylation)
Potassium cation is linked to SAR11G3_00725 [envZ] (relation type not given)
SAR11G3_00725 [envZ] -> SAR11G3_00726 [ompR] (phosphorylation)
Nitrogen is linked to SAR11G3_01070 [ntrY] (relation type not given)
SAR11G3_01070 [ntrY] -> SAR11G3_01072 [ntrX] (phosphorylation)
SAR11G3_00308 [chvG] -> SAR11G3_00309 [chvI] (phosphorylation)
SAR11G3_00318 [regB] -> SAR11G3_00313 [regA] (phosphorylation)
SAR11G3_00313 [regA] => SAR11G3_00533 [CYC]; SAR11G3_00714 [UQCRFS1]; SAR11G3_00715 [fbcH]; SAR11G3_00716 [CYC1]/SAR11G3_00715 [fbcH]

Genes:
SAR11G3_00194: phosphate regulon [K07636; EC 2.7.13.3]
SAR11G3_00195: phosphate regulon transcriptional regulatory protein PhoB (SphR) [K07657]
SAR11G3_00200: phosphate ABC transporter, periplasmic phosphate-binding protein PstS [K02040]
SAR11G3_00725: osmolarity sensor protein EnvZ [K07638; EC 2.7.13.3]
SAR11G3_00726: DNA-binding response regulator PetR [K07659]
SAR11G3_00005: HtrA protease/chaperone protein [K04771; EC 3.4.21.107]
SAR11G3_00247: tricarboxylate transport membrane protein TctA [K07793]
SAR11G3_00824: tricarboxylate transport membrane protein TctA [K07793]
SAR11G3_00871: tricarboxylate transport membrane protein TctA [K07793]
SAR11G3_00813: tricarboxylate transport membrane protein TctA / Tricarboxylate transport protein TctB [K07793]
SAR11G3_00823: hypothetical protein [K07794]
SAR11G3_00870: hypothetical protein [K07794]
SAR11G3_00245: tricarboxylate transport protein TctC [K07795]
SAR11G3_00812: uncharacterized protein UPF0065 [K07795]
SAR11G3_01117: heme A synthase, cytochrome oxidase biogenesis protein Cox15-CtaA [K02259; EC 1.17.99.9]
SAR11G3_00322: chromosomal replication initiator protein DnaA [K02313]
SAR11G3_00308: sensor histidine kinase ChvG [K14980; EC 2.7.13.3]
SAR11G3_00309: DNA-binding response regulator ChvI [K14981]
SAR11G3_01248: glutamine synthetase type I [K01915; EC 6.3.1.2]
SAR11G3_01070: nitrogen regulation protein NtrY [K13598; EC 2.7.13.3]
SAR11G3_01072: nitrogen assimilation regulatory protein ntrX [K13599]
SAR11G3_00889: acetyl-CoA acetyltransferase [K00626; EC 2.3.1.9]
SAR11G3_00215: fimbrial protein pilin [K02650]
SAR11G3_00253: TRAP-type C4-dicarboxylate transport system, periplasmic component [K11688]
SAR11G3_00251: TRAP-type C4-dicarboxylate transport system, small permease component [K11690]
SAR11G3_00881: TRAP dicarboxylate transporter, DctM subunit, unknown substrate 4 [K11690]
SAR11G3_00318: sensor histidine kinase PrrB (RegB) [K15011; EC 2.7.13.3]
SAR11G3_00313: dna binding response regulator PrrA (RegA) [K15012]
SAR11G3_00714: ubiquinol-cytochrome C reductase iron-sulfur subunit [K00411; EC 7.1.1.8]
SAR11G3_00716: ubiquinol cytochrome C oxidoreductase, cytochrome C1 subunit [K00413]
SAR11G3_00715: ubiquinol--cytochrome c reductase, cytochrome B subunit [K00410]
SAR11G3_00533: membrane c-type cytochrome cy [K08738]
SAR11G3_00904: type I secretion outer membrane protein, TolC precursor [K12340]
SAR11G3_00011: hypothetical protein [K01179; EC 3.2.1.4]

The pathway described above: Two-component system - Candidatus Pelagibacter sp. IMCC9063
KEGG pathway pel02020
Class: Environmental Information Processing > Signal transduction
